EMBL GEMs Mesorhizobium alhagi CCNWXJ12 2: Exchange and demand reactions
Organism: Mesorhizobium alhagi CCNWXJ12 2
183 reactions.

Boundary reactions, extracellular space, both ways: (S)-Propane-1,2-diol; D-Glucose; H2O; 2',3'-Cyclic AMP; 2',3'-Cyclic CMP; 2',3'-Cyclic GMP; 2',3'-Cyclic UMP; H+; 2-Phosphoglycolate; L-Leucine; 3'-AMP; 3'-cmp; 3'-GMP; 3-Methylbutanoic acid; 3-Oxoadipate; 3'-UMP; L-Alanine; Chloride; L-alanine-D-glutamate-meso-2,6-diaminoheptanedioate-D-alanine; Dextrin; L-Arabinose; Acetaldehyde; Acetate; Choline; Phosphate; Ammonium; Agmatine; D-Alanine; L-Glutamine; Glycine; L-Serine; L-Threonine; L-Arginine; Cys-Gly; Maltose; N-Acetyl-D-glucosamine(anhydrous)N-Acetylmuramic acid; D Arabinose; Fe3+; L-Lysine; Ornithine; L-Aspartate; Potassium; L-Proline; Cellobiose; Methanol; Butanesulfonate; Butanesulfonate; Butyrate (n-C4:0); Benzaldehyde; Benzoate; Calcium; Catechol; Choline sulfate; Citrate; Magnesium; Mn2+; Co2+; Zinc; Succinate; Formate; Oxalate; CO2; Cu2+; Cu+; O2; L-Glutamate; Diacetyl; Decanoate (n-C10:0); Dodecanoate (n-C12:0); Dimethyl sulfide; Dimethyl sulfoxide; Deoxyribose; 1-deoxy-D-xylulose; D-Galacturonate; Hexadecanoate (n-C16:0); Hexadecenoate (n-C16:1); Octadecanoate (n-C18:0); Octadecenoate (n-C18:1); Tetradecanoate (n-C14:0); Ethanolamine; Ethanesulfonate; Ethanesulfonate; Ethanol; H2; Fe2+; Enterochelin; Fe-enterobactin; Ferulate; D-Fructose; Fructoselysine; L-Fucose; Sn-Glycero-3-phosphocholine; Sn-Glycero-3-phospho-1-inositol; Glycerophosphoserine; D-Galactose; Beta D-Galactose; D-Galactonate; D-Galactarate; Reduced glutathione; D-Glucarate; D-Glucuronate; Glycerol 3-phosphate; Glycine betaine; Glycerol 2-phosphate; Glycerol; Guanosine; Guanine; Hydrogen sulfide; Hexanesulfonate; L-Histidine; 4-Hydroxyphenylacetate; Hypoxanthine; Taurine; Indole 3 acetaldehyde; L-Isoleucine; Myo-Inositol; Isethionic acid; Isethionate; KDO(2)-lipid IV(A); Alpha L Arabinan; Lactose; D-Malate; Maltoheptaose; Two linked disacharide pentapeptide murein units (uncrosslinked, middle of chain); Two disacharide linked murein units, pentapeptide crosslinked tetrapeptide (A2pm->D-ala) (middle of chain); Three disacharide linked murein units (pentapeptide crosslinked tetrapeptide (A2pm->D-ala) tetrapeptide corsslinked tetrapeptide (A2pm->D-ala)) (middle of chain); Two disacharide linked murein units, tetrapeptide corsslinked tetrapeptide (A2pm->D-ala) (middle of chain); Three disacharide linked murein units (tetrapeptide crosslinked tetrapeptide (A2pm->D-ala) & tetrapeptide corsslinked tetrapeptide (A2pm->D-ala)) (middle of chain); Two linked disacharide pentapeptide and tetrapeptide murein units (uncrosslinked, middle of chain); Two linked disacharide tetrapeptide murein units (uncrosslinked, middle of chain); Two linked disacharide tetrapeptide and tripeptide murein units (uncrosslinked, middle of chain); Two linked disacharide pentapeptide and tripeptide murein units (uncrosslinked, middle of chain); Melibiose; L-Methionine; Molybdate; Methanesulfonate; NMN; Nitrite; N Ribosylnicotinamide C11H15N2O5; Nitrate; Nitric oxide; Undecaprenyl diphosphate galactose-rhamnose-mannose-abequose-acetyl; Octanoate (n-C8:0); Phenylacetic acid; Phthiocerol dimycocerosate A (Mtb); Propionate (n-C3:0); Phenylpropanoate; L-Prolinylglycine; Putrescine; Pyruvate.
Boundary reactions, extracellular space, both ways: Sulfate; L-Valine; Ribitol; Spermidine; D-Ribose; L-Rhamnose; Salmochelin-S4-Fe-III; Salmochelin-S4; D-Sorbitol; Shikimate; Sulfur; Sucrose; Sulfoacetate; Sulfoacetate; Trans 4 Hydroxycinnamate; D-tartrate; L-tartrate; Toluene; Trehalose; Thiosulfate; Tetradecenoate (n-C14:1); Vanillin; Xylotriose; D-Xylose; Xylobiose; L-Xylulose.
Boundary reactions, cytosol, leaves the system: 2-Octaprenyl-6-hydroxyphenol; 4-Hydroxy-benzyl alcohol; 5'-deoxyribose; Bis-molybdopterin guanine dinucleotide; Heme O; Lipoate (protein bound); Siroheme.